L-arginine degradation via ADI pathway in Pisciglobus halotolerans

Class: Amino-acid degradation. Proteins placed by automatic annotation (unreviewed entries).

Sub-pathway: carbamoyl phosphate from L-arginine
Step 1 of 2: arginine deiminase (EC 3.5.3.6). Genes: arcA (SAMN04489868_101137, A0A1I3ARF0)
  L-arginine + H2O = L-citrulline + NH4(+) [RHEA:19597]
